# External stimuli response > gravity > sensing and signalling > transcription factor (SCR)

Organism: Fragaria vesca
Source: MapMan bin assignment (PLAZA 5.0)

Genes assigned to this bin (1):
- FvH4_6g09040

Identifier: 26.3.1.5
Parent bin: External stimuli response > gravity > sensing and signalling
